Organism: Panicum hallii
Source: MapMan bin assignment (PLAZA 5.0)

Genes assigned to this bin (7):
Pahal.9G330200, Pahal.2G240500, Pahal.9G612700, Pahal.5G264400, Pahal.5G182600, Pahal.3G199600, Pahal.9G563600

MapMan bin: Solute transport > porins > voltage-gated anion channel (VDAC)
Identifier: 24.4.1
Parent bin: Solute transport > porins
